# Quorum sensing - Comamonas flocculans
KEGG pathway cof02024
Organism: Comamonas flocculans (Prokaryotes > Bacteria > Betaproteobacteria > Comamonas)
Genes are placed on KEGG's reference pathway by orthology. The organism may not use every step.
Class: Cellular Processes > Cellular community - prokaryotes

Interactions and regulation (reference wiring, genes placed by orthology)
  FOZ74_00735 [luxS] is linked to R-THMF (relation type not given).

Genes
  FOZ74_00735: S-ribosylhomocysteine lyase [K07173; EC 4.4.1.21]
  hfq (FOZ74_13685): RNA chaperone Hfq [K03666]
  FOZ74_08780: anthranilate synthase component I [K01657; EC 4.1.3.27]
  FOZ74_08785: aminodeoxychorismate/anthranilate synthase component II [K01658; EC 4.1.3.27]
  FOZ74_03685: 3-deoxy-7-phosphoheptulonate synthase [K01626; EC 2.5.1.54]
  flhD (FOZ74_13830): flagellar transcriptional regulator FlhD [K02403]
  flhC (FOZ74_13825): flagellar transcriptional regulator FlhC [K02402]
  trbB (FOZ74_04025): P-type conjugative transfer ATPase TrbB [K20527; EC 7.4.2.8]
  trbB (FOZ74_12850): P-type conjugative transfer ATPase TrbB [K20527; EC 7.4.2.8]
  trbB (FOZ74_15665): P-type conjugative transfer ATPase TrbB [K20527; EC 7.4.2.8]
  FOZ74_04020: conjugal transfer protein TrbC [K20528]
  FOZ74_12845: conjugal transfer protein TrbC [K20528]
  FOZ74_15670: conjugal transfer protein TrbC [K20528]
  FOZ74_04015: conjugal transfer protein TrbD [K20529]
  FOZ74_12840: conjugal transfer protein TrbD [K20529]
  FOZ74_15675: conjugal transfer protein TrbD [K20529]
  FOZ74_04010: conjugal transfer protein TrbE [K20530; EC 7.4.2.8]
  FOZ74_12835: conjugal transfer protein TrbE [K20530; EC 7.4.2.8]
  FOZ74_15680: conjugal transfer protein TrbE [K20530; EC 7.4.2.8]
  trbJ (FOZ74_04005): P-type conjugative transfer protein TrbJ [K20266]
  trbJ (FOZ74_12830): P-type conjugative transfer protein TrbJ [K20266]
  trbJ (FOZ74_15685): P-type conjugative transfer protein TrbJ [K20266]
  trbL (FOZ74_03995): P-type conjugative transfer protein TrbL [K07344]
  trbL (FOZ74_12825): P-type conjugative transfer protein TrbL [K07344]
  trbL (FOZ74_15695): P-type conjugative transfer protein TrbL [K07344]
  FOZ74_03990: conjugal transfer protein TrbF [K20531]
  FOZ74_12820: conjugal transfer protein TrbF [K20531]
  FOZ74_15700: conjugal transfer protein TrbF [K20531]
  trbG (FOZ74_03985): P-type conjugative transfer protein TrbG [K20532]
  trbG (FOZ74_12815): P-type conjugative transfer protein TrbG [K20532]
  trbG (FOZ74_15705): P-type conjugative transfer protein TrbG [K20532]
  FOZ74_03980: TrbI/VirB10 family protein [K20533]
  FOZ74_12810: TrbI/VirB10 family protein [K20533]
  FOZ74_15710: TrbI/VirB10 family protein [K20533]
  FOZ74_02660: ABC transporter substrate-binding protein [K01999]
  FOZ74_03435: high-affinity branched-chain amino acid ABC transporter substrate-binding protein [K01999]
  FOZ74_03450: branched-chain amino acid ABC transporter substrate-binding protein [K01999]
  FOZ74_06065: ABC transporter substrate-binding protein [K01999]
  FOZ74_06800: ABC transporter substrate-binding protein [K01999]
  FOZ74_07470: ABC transporter substrate-binding protein [K01999]
  FOZ74_07845: ABC transporter substrate-binding protein [K01999]
  FOZ74_08335: ABC transporter substrate-binding protein [K01999]
  FOZ74_08505: ABC transporter substrate-binding protein [K01999]
  FOZ74_08690: ABC transporter substrate-binding protein [K01999]
  FOZ74_09855: ABC transporter substrate-binding protein [K01999]
  FOZ74_10645: ABC transporter substrate-binding protein [K01999]
  FOZ74_10745: ABC transporter substrate-binding protein [K01999]
  FOZ74_11800: ABC transporter substrate-binding protein [K01999]
  FOZ74_11845: branched-chain amino acid ABC transporter substrate-binding protein [K01999]
  FOZ74_14235: branched-chain amino acid ABC transporter substrate-binding protein [K01999]
  FOZ74_14470: ABC transporter substrate-binding protein [K01999]
  FOZ74_02510: branched-chain amino acid ABC transporter permease [K01997]
  FOZ74_02655: branched-chain amino acid ABC transporter permease [K01997]
  livH (FOZ74_03455): high-affinity branched-chain amino acid ABC transporter permease LivH [K01997]
  FOZ74_06055: branched-chain amino acid ABC transporter permease [K01997]
  FOZ74_06795: branched-chain amino acid ABC transporter permease [K01997]
  FOZ74_07460: branched-chain amino acid ABC transporter permease [K01997]
  FOZ74_07850: ABC transporter permease [K01997]
  FOZ74_08350: branched-chain amino acid ABC transporter permease [K01997]
  FOZ74_08510: branched-chain amino acid ABC transporter permease [K01997]
  FOZ74_09880: branched-chain amino acid ABC transporter permease [K01997]
  FOZ74_10665: branched-chain amino acid ABC transporter permease [K01997]
  FOZ74_10755: branched-chain amino acid ABC transporter permease [K01997]
  FOZ74_11795: branched-chain amino acid ABC transporter permease [K01997]
  FOZ74_14240: branched-chain amino acid ABC transporter permease [K01997]
  FOZ74_14485: branched-chain amino acid ABC transporter permease [K01997]
  FOZ74_02505: ABC transporter ATP-binding protein [K01998]
  FOZ74_02650: branched-chain amino acid ABC transporter permease [K01998]
  FOZ74_03460: high-affinity branched-chain amino acid ABC transporter permease LivM [K01998]
  FOZ74_06060: branched-chain amino acid ABC transporter permease [K01998]
  FOZ74_06790: branched-chain amino acid ABC transporter permease [K01998]
  FOZ74_07465: branched-chain amino acid ABC transporter permease [K01998]
  FOZ74_08355: branched-chain amino acid ABC transporter permease [K01998]
  FOZ74_08515: branched-chain amino acid ABC transporter permease [K01998]
  FOZ74_09875: branched-chain amino acid ABC transporter permease [K01998]
  FOZ74_10670: branched-chain amino acid ABC transporter ATP-binding protein/permease [K01995]
  FOZ74_10750: branched-chain amino acid ABC transporter permease [K01998]
  FOZ74_11790: branched-chain amino acid ABC transporter ATP-binding protein/permease [K01995]
  FOZ74_14245: branched-chain amino acid ABC transporter permease [K01998]
  FOZ74_14490: branched-chain amino acid ABC transporter permease [K01998]
  FOZ74_02500: ABC transporter ATP-binding protein [K01995]
  FOZ74_02670: ABC transporter ATP-binding protein [K01995]
  livG (FOZ74_03465): high-affinity branched-chain amino acid ABC transporter ATP-binding protein LivG [K01995]
  FOZ74_06050: ABC transporter ATP-binding protein [K01995]
  FOZ74_06785: ATP-binding cassette domain-containing protein [K01995]
  FOZ74_07455: ABC transporter ATP-binding protein [K01995]
  FOZ74_07855: ATP-binding cassette domain-containing protein [K01995]
  FOZ74_08340: ABC transporter ATP-binding protein [K01995]
  FOZ74_08520: ABC transporter ATP-binding protein [K01995]
  FOZ74_09870: ABC transporter ATP-binding protein [K01995]
  FOZ74_10765: ABC transporter ATP-binding protein [K01995]
  FOZ74_14250: ABC transporter ATP-binding protein [K01995]
  FOZ74_14475: ABC transporter ATP-binding protein [K01995]
  FOZ74_02495: ABC transporter ATP-binding protein [K01996]
  FOZ74_02665: ABC transporter ATP-binding protein [K01996]
  FOZ74_03470: ABC transporter ATP-binding protein [K01996]
  FOZ74_06070: ABC transporter ATP-binding protein [K01996]
  FOZ74_06780: ABC transporter ATP-binding protein [K01996]
  FOZ74_07475: ABC transporter ATP-binding protein [K01996]
  FOZ74_08345: ABC transporter ATP-binding protein [K01996]
  FOZ74_09865: ABC transporter ATP-binding protein [K01996]
  FOZ74_10675: ABC transporter ATP-binding protein [K01996]
  FOZ74_10740: ABC transporter ATP-binding protein [K01996]
  FOZ74_11785: ABC transporter ATP-binding protein [K01996]
  FOZ74_14255: ABC transporter ATP-binding protein [K01996]
  FOZ74_14480: ABC transporter ATP-binding protein [K01996]
  FOZ74_06045: long-chain fatty acid--CoA ligase [K01897; EC 6.2.1.3]
  FOZ74_07480: long-chain fatty acid--CoA ligase [K01897; EC 6.2.1.3]
  FOZ74_07745: long-chain-fatty-acid--CoA ligase [K01897; EC 6.2.1.3]
  FOZ74_09860: long-chain fatty acid--CoA ligase [K01897; EC 6.2.1.3]
  FOZ74_10760: long-chain fatty acid--CoA ligase [K01897; EC 6.2.1.3]
  FOZ74_11695: AMP-binding protein [K01897; EC 6.2.1.3]
  FOZ74_00710: Crp/Fnr family transcriptional regulator [K10914]
  FOZ74_06030: Crp/Fnr family transcriptional regulator [K10914]
  FOZ74_08030: cyclic nucleotide-binding domain-containing protein [K10914]
  ribD (FOZ74_12140): bifunctional diaminohydroxyphosphoribosylaminopyrimidine deaminase/5-amino-6-(5-phosphoribosylamino)uracil reductase RibD [K11752; EC 3.5.4.26, 1.1.1.193]
  FOZ74_00535: efflux transporter outer membrane subunit [K18139]
  FOZ74_05070: efflux transporter outer membrane subunit [K18139]
  FOZ74_04895: ABC transporter substrate-binding protein [K02035]
  yidC (FOZ74_06980): membrane protein insertase YidC [K03217]
  secE (FOZ74_06345): preprotein translocase subunit SecE [K03073]
  secG (FOZ74_02285): preprotein translocase subunit SecG [K03075]
  secY (FOZ74_08910): preprotein translocase subunit SecY [K03076]
  yajC (FOZ74_05540): preprotein translocase subunit YajC [K03210]
  secA (FOZ74_13970): preprotein translocase subunit SecA [K03070; EC 7.4.2.8]
  ftsY (FOZ74_11700): signal recognition particle-docking protein FtsY [K03110]
  secB (FOZ74_11755): protein-export chaperone SecB [K03071]
  FOZ74_10590: signal recognition particle protein [K03106; EC 3.6.5.4]
  FOZ74_06020: IPTL-CTERM sorting domain-containing protein
  FOZ74_06220: cyclic nucleotide-binding domain-containing protein
